E2F1: predicted functional interactions
Reactome functional interaction network. Organism: Homo sapiens.

- E2F1 has a predicted functional interaction (classifier score) with AR (0.89), AURKB (0.90), BIN1 (0.91), BIRC2 (0.88), BIRC5 (0.89), BUB1 (0.89), BUB1B (0.88), CCNF (0.95), CDC6 (0.96), E2F8 (0.94), ERCC3 (0.89), FOXM1 (0.91), GSK3B (0.94), KAT2A (0.91), KIFC1 (0.90), MCM2 (0.92), MDM2 (0.90), MDM4 (0.92), NCOA3 (0.90), PARP1 (0.92), PLK1 (0.91), POC1A (0.90), PRDM2 (0.90), PURA (0.91), TFDP3 (0.92), TPX2 (0.89), TRAIP (0.90), XIAP (0.89).